Methylglyoxal degradation in Legionella norrlandica

Class: Secondary metabolite metabolism. Proteins placed by automatic annotation (unreviewed entries).

Sub-pathway: (R)-lactate from methylglyoxal
Step 2 of 2: hydroxyacylglutathione hydrolase (EC 3.1.2.6). Genes: gloB (EP47_05255, A0A0A2ST57)
  an S-(2-hydroxyacyl)glutathione + H2O = a 2-hydroxy carboxylate + glutathione + H(+) [RHEA:21864]
